EMBL GEMs Wenxinia marina DSM 24838: Aromatic Acid Breakdown
Organism: Wenxinia marina DSM 24838
3 reactions and 2 genes.
The model file names no subsystems; reactions are grouped by the subsystem or pathway that their identifiers have in BiGG, VMH, KEGG or MetaCyc, so a group may be only a fragment of its pathway.

- H+ [periplasm] + 3 Hydroxyphenylacetic acid [periplasm] => H+ [cytosol] + 3 Hydroxyphenylacetic acid [cytosol]. HPA permease, encoded by WP_018303976.1.
- H+ + NADH + O2 + 3 Hydroxyphenylacetic acid => H2O + NAD+ + 3-4-Dihydroxyphenylacetate in the cytosol. HPA monooxygenase (EC 1.14.14.9), no gene assigned.
- Phenylacetic acid [extracellular space] <=> Phenylacetic acid [periplasm]. Phenylacetic acid transport via outer membrane porin, encoded by WP_018302141.1.